Cationic antimicrobial peptide (CAMP) resistance - Dechloromonas sp. HYN0024
KEGG pathway dey01503
Organism: Dechloromonas sp. HYN0024 (Prokaryotes > Bacteria > Betaproteobacteria > Dechloromonas)
Projected from a reference pathway through KEGG orthologs, so not all of it need apply to this organism.
Class: Human Diseases > Drug resistance: antimicrobial

Cationic antimicrobial peptides (CAMPs) play an important role in host defense against microbial infection and are key components of the innate immune response. These are found among all classes of life ranging from prokaryotes to humans. In addition to the natural peptides, thousands of synthetic variants have been produced. CAMPs weaken the integrity of the bacterial inner and outer membranes and subsequently kill bacterial cells. On the other hand, bacteria have developed a number of mechanisms against CAMPs. These resistance mechanisms include decreased affinity to CAMPs by substitution of anionic cell surface constituents with cationic molecules; biosynthesis and crosslinking of cell envelope components; external trapping mechanisms that bind or neutralize the CAMPs by direct secretion of proteins, or the release of CAMPs binding molecules from the host cell surface; membrane efflux pumps; and production of peptidases.

## Interactions and regulation (reference wiring, genes placed by orthology)
* Key: -> activation, -| inhibition, => induced expression, =| repressed expression, --- binding, -+- dissociation, ..> indirect effect, -/- lost interaction, ... state change.
* Polymyxin B (INN)/Colistin (INN) -> HYN24_04295 [parS]
* HYN24_10170 [prtC] -| LL-37
* HYN24_02015 [acrA] group (HYN24_02015 [acrA], HYN24_04170 [acrA], HYN24_06105 [acrA], HYN24_12140 [acrA]) --- HYN24_02020 [acrB] group (HYN24_02020 [acrB], HYN24_04175 [acrB], HYN24_06100 [acrB], HYN24_12135 [acrB])
* the complex of HYN24_02015 [acrA] group + HYN24_02020 [acrB] group --- HYN24_10600 [tolC]/HYN24_14680 [tolC]
* HYN24_08340 [lpxA] -> KDO2-lipid A

## Genes
* HYN24_04295: two-component sensor histidine kinase [K18072; EC 2.7.13.3]
* HYN24_10170: hypothetical protein [K01406; EC 3.4.24.40]
* HYN24_00200: N-acetylmuramoyl-L-alanine amidase [K01448; EC 3.5.1.28]
* HYN24_04825: N-acetylmuramoyl-L-alanine amidase [K01448; EC 3.5.1.28]
* HYN24_07160: DegQ family serine endoprotease [K04771; EC 3.4.21.107]
* HYN24_14410: thiol:disulfide interchange protein DsbA/DsbL [K03673; EC 1.8.4.15]
* HYN24_02015: efflux RND transporter periplasmic adaptor subunit [K03585]
* HYN24_04170: efflux RND transporter periplasmic adaptor subunit [K03585]
* HYN24_06105: efflux RND transporter periplasmic adaptor subunit [K03585]
* HYN24_12140: efflux RND transporter periplasmic adaptor subunit [K03585]
* HYN24_02020: efflux RND transporter permease subunit [K18138]
* HYN24_04175: efflux RND transporter permease subunit [K18138]
* HYN24_06100: multidrug efflux RND transporter permease subunit [K18138]
* HYN24_12135: efflux RND transporter permease subunit [K18138]
* HYN24_10600: TolC family protein [K12340]
* HYN24_14680: channel protein TolC [K12340]
* HYN24_08340: acyl-ACP--UDP-N-acetylglucosamine O-acyltransferase [K00677; EC 2.3.1.129]
